Peptidoglycan recycling in Pectobacterium parmentieri

Class: Cell wall biogenesis. Proteins placed by automatic annotation (unreviewed entries).

Member: N-acetylglucosamine kinase (EC 2.7.1.59). Genes: nagK (W5S_2762, A0A0H3IAA1)
  N-acetyl-D-glucosamine + ATP = N-acetyl-D-glucosamine 6-phosphate + ADP + H(+) [RHEA:17417]
Member: N-acetylmuramic acid 6-phosphate etherase (EC 4.2.1.126). Genes: murQ (W5S_1129, A0A0H3I0I8)
  N-acetyl-D-muramate 6-phosphate + H2O = N-acetyl-D-glucosamine 6-phosphate + (R)-lactate [RHEA:26410]
Member: UDP-N-acetylmuramate L-alanyl-gamma-D-glutamyl-meso-2,6-diaminoheptanedioate ligase (EC 6.3.2.45). Genes: mpl (W5S_4059, A0A0H3IAE4)
  UDP-N-acetyl-alpha-D-muramate + L-alanyl-gamma-D-glutamyl-meso-2,6-diaminopimelate + ATP = UDP-N-acetyl-alpha-D-muramoyl-L-alanyl-gamma-D-glutamyl-meso-2,6-diaminopimelate + ADP + phosphate + H(+) [RHEA:29563]
Other members. Genes: nagZ (W5S_2774, A0A0H3I7P7)
